Dimethylallyl diphosphate biosynthesis in Trachymyrmex cornetzi

Class: Isoprenoid biosynthesis. Proteins placed by automatic annotation (unreviewed entries).

Sub-pathway: dimethylallyl diphosphate from isopentenyl diphosphate
Step 1 of 1: isopentenyl-diphosphate Delta-isomerase (EC 5.3.3.2). Genes: ALC57_08922 (A0A151J6B4)
  isopentenyl diphosphate = dimethylallyl diphosphate [RHEA:23284]
